MapMan bin: Cellular respiration > tricarboxylic acid cycle > succinyl-CoA ligase heterodimer > subunit beta
Species: Citrus clementina
Database: MapMan bin assignment (PLAZA 5.0)
Identifier: 2.3.5.2
Parent bin: Cellular respiration > tricarboxylic acid cycle > succinyl-CoA ligase heterodimer

Genes assigned to this bin (1):
- LOC18048029 (succinate--CoA ligase [ADP-forming] subunit beta, mitochondrial)
